Nucleotide Salvage Pathway in Actinoplanes globisporus DSM 43857
Subsystem of EMBL GEMs Actinoplanes globisporus DSM 43857, a genome-scale metabolic model of Actinoplanes globisporus DSM 43857. It holds 113 reactions and 89 genes.
The model file names no subsystems; reactions are grouped by the subsystem or pathway that their identifiers have in BiGG, VMH, KEGG or MetaCyc, so a group may be only a fragment of its pathway.

reaction | equation | compartment | EC | gene rule | PMID
2',3'-cyclic-nucleotide phosphodiesterase (UMP) (periplasm) | 2',3'-Cyclic UMP + H2O => 3'-UMP + H+ | periplasm | 3.1.4.16 | WP_040433713.1 | -
3'-nucleotidase (UMP) (periplasm) | 3'-UMP + H2O => Phosphate + Uridine | periplasm | 3.1.3.6 | WP_040433713.1 | -
2',3'-cyclic-nucleotide phosphodiesterase (CMP) (periplasm) | 2',3'-Cyclic CMP + H2O => 3'-cmp + H+ | periplasm | 3.1.4.16 | WP_040433713.1 | -
3'-nucleotidase (CMP) (periplasm) | 3'-cmp + H2O => Cytidine + Phosphate | periplasm | 3.1.3.6 | WP_040433713.1 | -
2',3'-cyclic-nucleotide phosphodiesterase (AMP) (periplasm) | 2',3'-Cyclic AMP + H2O => 3'-AMP + H+ | periplasm | 3.1.4.16 | WP_040433713.1 | -
3'-nucleotidase (AMP) (periplasm) | 3'-AMP + H2O => Adenosine + Phosphate | periplasm | 3.1.3.6 | WP_040433713.1 | -
2',3'-cyclic-nucleotide phosphodiesterase (GMP) (periplasm) | 2',3'-Cyclic GMP + H2O => 3'-GMP + H+ | periplasm | 3.1.4.16 | WP_040433713.1 | -
3'-nucleotidase (GMP) (periplasm) | 3'-GMP + H2O => Guanosine + Phosphate | periplasm | 3.1.3.6 | WP_040433713.1 | -
Adenylate kinase | AMP + ATP <=> 2 ADP | cytosol | 2.7.4.3 | WP_020513606.1 or WP_020517444.1 or WP_040431302.1 | -
Adentylate kinase (GTP) | AMP + GTP <=> ADP + GDP | cytosol | 2.7.4.4 | WP_020513606.1 or WP_020517444.1 or WP_040431302.1 | -
Adenylate cyclase | ATP => CAMP + Diphosphate | cytosol | 4.6.1.1 | WP_026205986.1 or WP_026206467.1 or WP_084699304.1 | -
3',5'-cyclic-nucleotide phosphodiesterase | CAMP + H2O => AMP + H+ | cytosol | 3.1.4.53 | WP_020514759.1 or WP_085944384.1 | -
ADPribose diphosphatase | ADPribose + H2O => AMP + 2 H+ + Alpha-D-Ribose 5-phosphate | cytosol | 3.6.1.13 | WP_020509246.1 or WP_020510885.1 or WP_020512778.1 or WP_020513675.1 or WP_020518037.1 or WP_026206818.1 or WP_084699241.1 | -
Ap4A synthetase | 2 ATP + H+ => P1,P4-Bis(5'-adenosyl) tetraphosphate + Diphosphate | cytosol | 2.7.7 | WP_020514359.1 | -
Ap4A hydrolase | P1,P4-Bis(5'-adenosyl) tetraphosphate + H2O => 2 ADP + 2 H+ | cytosol | 3.6.1.41 | WP_020516521.1 or WP_020517416.1 | -
ATP amine hydrolysis (spontaneous) | ATP + H+ + H2O => ITP + Ammonium | cytosol | 3.5.4.18 | none (spontaneous) | -
Adentylate kinase (ITP) | AMP + ITP <=> ADP + IDP | cytosol | - | WP_020513606.1 or WP_020517444.1 or WP_040431302.1 | -
Nucleoside-triphosphatase (ITP) | H2O + ITP => H+ + IDP + Phosphate | cytosol | 3.6.1.5 | WP_020513486.1 or WP_040432826.1 | -
Nucleoside triphosphate pyrophosphorylase (itp) | H2O + ITP => H+ + IMP + Diphosphate | cytosol | 3.6.1.8 | WP_020514203.1 or WP_020515462.1 | -
5'-nucleotidase (IMP) | H2O + IMP => Inosine + Phosphate | cytosol | 3.1.3.5 | WP_020510573.1 or WP_020515901.1 | -
Inosine hydrolase | H2O + Inosine => Hypoxanthine + D-Ribose | cytosol | 3.2.2.8 | WP_020509388.1 | -
Hypoxanthine dehydrogenase | H2O + Hypoxanthine + NAD+ => H+ + NADH + Xanthine | cytosol | 1.17.1.4 | WP_020518572.1 | -
Purine-nucleoside phosphorylase (Xanthosine) | Phosphate + Xanthosine <=> Alpha-D-Ribose 1-phosphate + Xanthine | cytosol | 2.4.2.1 | WP_020515243.1 | -
Purine-nucleoside phosphorylase (Adenosine) | Adenosine + Phosphate <=> Adenine + Alpha-D-Ribose 1-phosphate | cytosol | 2.4.2.1 | WP_020515243.1 | -
Adenine deaminase | Adenine + H+ + H2O => Hypoxanthine + Ammonium | cytosol | 3.5.4.2 | WP_020514319.1 | -
Hypoxanthine phosphoribosyltransferase (Hypoxanthine) | Hypoxanthine + 5-Phospho-alpha-D-ribose 1-diphosphate => IMP + Diphosphate | cytosol | 2.4.2.8 | WP_020515190.1 | -
Purine-nucleoside phosphorylase (Inosine) | Inosine + Phosphate <=> Hypoxanthine + Alpha-D-Ribose 1-phosphate | cytosol | 2.4.2.15 | WP_020515243.1 | -
Purine-nucleoside phosphorylase (Deoxyinosine) | Deoxyinosine + Phosphate <=> 2-Deoxy-D-ribose 1-phosphate + Hypoxanthine | cytosol | 2.4.2.4 | WP_020515243.1 | -
Deoxyuridine phosphorylase | Deoxyuridine + Phosphate <=> 2-Deoxy-D-ribose 1-phosphate + Uracil | cytosol | 2.4.2.4 | WP_020515243.1 | -
Purine-nucleoside phosphorylase (Deoxyadenosine) | Deoxyadenosine + Phosphate <=> 2-Deoxy-D-ribose 1-phosphate + Adenine | cytosol | 2.4.2.1 | WP_020515243.1 | -
Purine-nucleoside phosphorylase (Deoxyguanosine) | Deoxyguanosine + Phosphate <=> 2-Deoxy-D-ribose 1-phosphate + Guanine | cytosol | 2.4.2.4 | WP_020515243.1 | -
Thymidine phosphorylase | Phosphate + Thymidine <=> 2-Deoxy-D-ribose 1-phosphate + Thymine | cytosol | 2.4.2.4 | WP_020512871.1 | -
Guanine deaminase | Guanine + H+ + H2O => Ammonium + Xanthine | cytosol | 3.5.4.3 | WP_020508881.1 | -
Xanthine dehydrogenase | H2O + NAD+ + Xanthine => H+ + NADH + Urate | cytosol | 1.17.1.4 | WP_020510751.1 or WP_020518572.1 | -
Guanine phosphoribosyltransferase | Guanine + 5-Phospho-alpha-D-ribose 1-diphosphate => GMP + Diphosphate | cytosol | 2.4.2.8 | WP_020515190.1 or WP_020517629.1 | -
Guanylate kinase (GMP:ATP) | ATP + GMP <=> ADP + GDP | cytosol | 2.7.4.8 | WP_040434126.1 | -
5'-nucleotidase (GMP) | GMP + H2O => Guanosine + Phosphate | cytosol | 3.1.3.5 | WP_020510573.1 or WP_020515901.1 or WP_040433713.1 | -
Purine-nucleoside phosphorylase (Guanosine) | Guanosine + Phosphate <=> Guanine + Alpha-D-Ribose 1-phosphate | cytosol | 2.4.2.15 | WP_020515243.1 | -
Adenine phosphoribosyltransferase | Adenine + 5-Phospho-alpha-D-ribose 1-diphosphate => AMP + Diphosphate | cytosol | 2.4.2.8 | WP_020516865.1 or WP_020517629.1 | -
Uracil phosphoribosyltransferase | 5-Phospho-alpha-D-ribose 1-diphosphate + Uracil => Diphosphate + UMP | cytosol | 2.4.2.9 | WP_020512857.1 or WP_040434127.1 | -
5'-nucleotidase (UMP) | H2O + UMP => Phosphate + Uridine | cytosol | 3.1.3.5 | WP_020510573.1 or WP_020515901.1 or WP_040433713.1 or WP_084699454.1 | -
Uridine kinase  ATPUridine | ATP + Uridine => ADP + H+ + UMP | cytosol | 2.7.1.48 | WP_020514109.1 or WP_020514569.1 or WP_026207080.1 | -
UMP kinase | ATP + UMP <=> ADP + UDP | cytosol | 2.7.4.4 | WP_020517941.1 or WP_026206241.1 or WP_026206617.1 | -
Uridine kinase (GTP:Uridine) | GTP + Uridine => GDP + H+ + UMP | cytosol | 2.7.1.48 | WP_020514109.1 or WP_020514569.1 or WP_026207080.1 | -
Cytosine deaminase | Cytosine + H+ + H2O => Ammonium + Uracil | cytosol | 3.5.4.1 | WP_085944347.1 | -
Cytidylate kinase (CMP) | ATP + CMP <=> ADP + CDP | cytosol | 2.7.4.25 | WP_026206241.1 or WP_026206617.1 | -
Nucleoside-diphosphate kinase (ATP:CDP) | ATP + CDP <=> ADP + CTP | cytosol | 2.7.4.6 | WP_020512598.1 or WP_020517444.1 | -
Nucleoside-triphosphatase (CTP) | CTP + H2O => CDP + H+ + Phosphate | cytosol | 3.6.1.5 | WP_020513486.1 or WP_040432826.1 | -
Ribonucleoside-diphosphate reductase (CDP) | CDP + Reduced thioredoxin => DCDP + H2O + Oxidized thioredoxin | cytosol | 1.17.4.1 | WP_020511170.1 or WP_020514273.1 or WP_020517816.1 or (WP_020509123.1 and WP_020509124.1) | -
Cytidylate kinase (dCMP) | ATP + DCMP <=> ADP + DCDP | cytosol | 2.7.4.25 | WP_026206241.1 or WP_026206617.1 | -
Nucleoside-diphosphate kinase (ATP:dCDP) | ATP + DCDP <=> ADP + DCTP | cytosol | 2.7.4.6 | WP_020512598.1 or WP_020517444.1 | -
DCTP deaminase | DCTP + H+ + H2O => DUTP + Ammonium | cytosol | 3.5.4.13 | WP_020516870.1 | -
DUTP diphosphatase | DUTP + H2O => DUMP + H+ + Diphosphate | cytosol | 3.6.1.23 | WP_040432582.1 | -
5'-nucleotidase (dUMP) | DUMP + H2O => Deoxyuridine + Phosphate | cytosol | 3.1.3.89 | WP_020510573.1 or WP_020515901.1 or WP_040433713.1 or WP_084699454.1 | -
Thymidylate synthase | DUMP + 5,10-Methylenetetrahydrofolate => 7,8-Dihydrofolate + DTMP | cytosol | 2.1.1.45 | WP_020512541.1 | -
DTMP kinase | ATP + DTMP <=> ADP + DTDP | cytosol | 2.7.4.9 | WP_020511767.1 or WP_084699346.1 | -
Nucleoside-diphosphate kinase (ATP:dTDP) | ATP + DTDP <=> ADP + DTTP | cytosol | 2.7.4.6 | WP_020512598.1 or WP_020517444.1 | -
Nucleoside triphosphate pyrophosphorylase (dttp) | DTTP + H2O => DTMP + H+ + Diphosphate | cytosol | 3.6.1.19 | WP_020515462.1 | -
5'-nucleotidase (dTMP) | DTMP + H2O => Phosphate + Thymidine | cytosol | 3.1.3.89 | WP_020510573.1 or WP_020515901.1 or WP_040433713.1 or WP_084699454.1 | -
Nucleoside-diphosphate kinase (ATP:dUDP) | ATP + DUDP <=> ADP + DUTP | cytosol | 2.7.4.6 | WP_020512598.1 or WP_020517444.1 | -
Nucleoside triphosphate pyrophosphorylase (dctp) | DCTP + H2O => DCMP + H+ + Diphosphate | cytosol | 3.6.1.65 | WP_020510118.1 or WP_020512778.1 or WP_020513675.1 or WP_020515462.1 | -
5'-nucleotidase (dCMP) | DCMP + H2O => Deoxycytidine + Phosphate | cytosol | 3.1.3.89 | WP_020510573.1 or WP_020515901.1 or WP_040433713.1 | -
Nucleoside triphosphate pyrophosphorylase (ctp) | CTP + H2O => CMP + H+ + Diphosphate | cytosol | 3.6.1.8 | WP_020510118.1 or WP_020512778.1 or WP_020513675.1 or WP_020515462.1 | -
Diguanylate cyclase | 2 GTP => 2 Diphosphate + Cyclic diguanosine monophosphate | cytosol | - | WP_020509173.1 or WP_020509215.1 or WP_020509692.1 or WP_020510500.1 or WP_020511198.1 or WP_020512008.1 or WP_020512348.1 or WP_020513892.1 or WP_020515563.1 or WP_020515863.1 or WP_020515957.1 or WP_020516781.1 or WP_020517474.1 or WP_020518587.1 or WP_026205612.1 or WP_026206050.1 or WP_026206766.1 or WP_084698870.1 or WP_084699160.1 or WP_084699238.1 | -
GTP diphosphohydrolase | GTP + 2 H2O => GMP + 2 H+ + 2 Phosphate | cytosol | 3.6.1.5 | WP_020517628.1 | -
GTP amine hydrolysis (spontaneous) | GTP + H+ + H2O => Ammonium + XTP | cytosol | - | none (spontaneous) | -
Nucleoside triphosphate pyrophosphorylase (xtp) | H2O + XTP => H+ + Diphosphate + Xanthosine 5'-phosphate | cytosol | 3.6.1.66 | WP_020514203.1 | -
5'-nucleotidase (XMP) | H2O + Xanthosine 5'-phosphate => Phosphate + Xanthosine | cytosol | 3.1.3.5 | WP_020510573.1 or WP_020515901.1 or WP_040433713.1 | -
Xanthosine hydrolase | H2O + Xanthosine => D-Ribose + Xanthine | cytosol | 3.2.2.1 | WP_020509388.1 | -
Guanylate cyclase | GTP => 3',5'-Cyclic GMP + Diphosphate | cytosol | 4.6.1.2 | WP_026206467.1 | -
3',5'-cyclic-nucleotide phosphodiesterase | 3',5'-Cyclic GMP + H2O => GMP + H+ | cytosol | 3.1.4.35 | WP_020514759.1 | -
Linear diguanylate phosphodiesterase | H2O + 5-Phosphoguanylyl(3->5)guanosine => 2 GMP + H+ | cytosol | - | - | -
Nucleoside-diphosphate kinase (ATP:GDP) | ATP + GDP <=> ADP + GTP | cytosol | 2.7.4.6 | WP_020512598.1 or WP_020517444.1 | -
Nucleoside-diphosphate kinase (ATP:UDP) | ATP + UDP <=> ADP + UTP | cytosol | 2.7.4.6 | WP_020512598.1 or WP_020517444.1 | -
Nucleoside triphosphate pyrophosphorylase (utp) | H2O + UTP => H+ + Diphosphate + UMP | cytosol | 3.6.1.8 | WP_020515462.1 | -
Nicotinate-nucleotide adenylyltransferase | ATP + H+ + Nicotinate D-ribonucleotide <=> Deamino-NAD+ + Diphosphate | cytosol | 2.7.7.18 | WP_020512617.1 or WP_020517957.1 | -
5'-nucleotidase (XMP) | H2O + Xanthosine 5'-phosphate => Phosphate + Xanthosine | periplasm | 3.1.3.5 | WP_020515411.1 | -
5'-nucleotidase (IMP) | H2O + IMP => Inosine + Phosphate | periplasm | 3.1.3.5 | WP_020515411.1 | -
5'-nucleotidase (UMP) | H2O + UMP => Phosphate + Uridine | periplasm | 3.1.3.5 | WP_020515411.1 | -
5'-nucleotidase (dCMP) | DCMP + H2O => Deoxycytidine + Phosphate | periplasm | 3.1.3.89 | WP_020515411.1 | -
5'-nucleotidase (CMP) | CMP + H2O => Cytidine + Phosphate | cytosol | 3.1.3.91 | WP_020510573.1 or WP_020515901.1 or WP_040433713.1 | -
Cytidine deaminase | Cytidine + H+ + H2O => Ammonium + Uridine | cytosol | 3.5.4.5 | WP_020512872.1 | -
ATP:cytidine 5'-phosphotransferase | ATP + Cytidine => ADP + CMP + H+ | cytosol | 2.7.1.48 | WP_026207080.1 | -
Cytidine kinase (GTP) | Cytidine + GTP => CMP + GDP + H+ | cytosol | 2.7.1.48 | WP_020514109.1 or WP_020514569.1 or WP_026207080.1 | -
5'-nucleotidase (CMP) | CMP + H2O => Cytidine + Phosphate | periplasm | 3.1.3.91 | WP_020515411.1 | -
5'-nucleotidase (dTMP) | DTMP + H2O => Phosphate + Thymidine | periplasm | 3.1.3.89 | WP_020515411.1 | -
5'-nucleotidase (dAMP) | DAMP + H2O => Deoxyadenosine + Phosphate | periplasm | 3.1.3.89 | WP_020515411.1 | -
5'-nucleotidase (AMP) | AMP + H2O => Adenosine + Phosphate | cytosol | 3.1.3.5 | WP_020510573.1 or WP_020515901.1 or WP_040433713.1 | -
Adenosine deaminase | Adenosine + H+ + H2O => Inosine + Ammonium | cytosol | 3.5.4.4 | WP_020512868.1 or WP_020517656.1 | -
Adenosine kinase | Adenosine + ATP => ADP + AMP + H+ | cytosol | 2.7.1.74 | WP_020512096.1 or WP_020513606.1 or WP_020517444.1 | -
5'-nucleotidase (AMP) | AMP + H2O => Adenosine + Phosphate | periplasm | 3.1.3.5 | WP_020515411.1 | -
5'-nucleotidase (dGMP) | DGMP + H2O => Deoxyguanosine + Phosphate | periplasm | 3.1.3.89 | WP_020515411.1 | -
5'-nucleotidase (GMP) | GMP + H2O => Guanosine + Phosphate | periplasm | 3.1.3.5 | WP_020515411.1 | -
Nucleoside-triphosphatase (GTP) | GTP + H2O => GDP + H+ + Phosphate | cytosol | 3.6.5.6 | WP_020513486.1 or WP_040432826.1 | -
Nucleoside triphosphate pyrophosphorylase (gtp) | GTP + H2O => GMP + H+ + Diphosphate | cytosol | 3.6.1.8 | WP_020515462.1 or WP_020516555.1 | -
Nucleoside triphosphate pyrophosphorylase (atp) | ATP + H2O => AMP + H+ + Diphosphate | cytosol | 3.6.1.8 | WP_020515462.1 | -
Nucleoside triphosphate tripolyhydrolase | GTP + H2O => Guanosine + Inorganic triphosphate | cytosol | - | WP_020512712.1 | -
Ribonucleoside-diphosphate reductase (ADP) | ADP + Reduced thioredoxin => DADP + H2O + Oxidized thioredoxin | cytosol | 1.17.4.1 | WP_020511170.1 or WP_020514273.1 or WP_020517816.1 or (WP_020509123.1 and WP_020509124.1) | -
Deoxyadenylate kinase | ATP + DAMP <=> ADP + DADP | cytosol | 2.7.4.3 | WP_020511163.1 or WP_020513606.1 or WP_020517444.1 or WP_040431302.1 | -
Nucleoside-diphosphate kinase (ATP:dADP) | ATP + DADP <=> ADP + DATP | cytosol | 2.7.4.6 | WP_020512598.1 or WP_020517444.1 | -
DATP amine hydrolysis (spontaneous) | DATP + H+ + H2O => DITP + Ammonium | cytosol | - | none (spontaneous) | -
Nucleoside triphosphate pyrophosphorylase (ditp) | DITP + H2O => DIMP + H+ + Diphosphate | cytosol | 3.6.1.66 | WP_020514203.1 or WP_020515462.1 | -
5'-nucleotidase (dIMP) | DIMP + H2O => Deoxyinosine + Phosphate | cytosol | - | WP_020510573.1 or WP_020515901.1 | -
Nucleoside triphosphate pyrophosphorylase (datp) | DATP + H2O => DAMP + H+ + Diphosphate | cytosol | 3.6.1.19 | WP_020515462.1 | -
5'-nucleotidase (dAMP) | DAMP + H2O => Deoxyadenosine + Phosphate | cytosol | 3.1.3.89 | WP_020510573.1 or WP_020515901.1 or WP_040433713.1 | -
Deoxyadenosine deaminase | Deoxyadenosine + H+ + H2O => Deoxyinosine + Ammonium | cytosol | 3.5.4.4 | WP_020517656.1 | -
Ribonucleoside-diphosphate reductase (GDP) | GDP + Reduced thioredoxin => DGDP + H2O + Oxidized thioredoxin | cytosol | 1.17.4.1 | WP_020511170.1 or WP_020514273.1 or WP_020517816.1 or (WP_020509123.1 and WP_020509124.1) | -
Deoxyguanylate kinase (dGMP:ATP) | ATP + DGMP <=> ADP + DGDP | cytosol | 2.7.4.8 | WP_040434126.1 | -
Nucleoside-diphosphate kinase (ATP:dGDP) | ATP + DGDP <=> ADP + DGTP | cytosol | 2.7.4.6 | WP_020512598.1 or WP_020517444.1 | -
Nucleoside triphosphate pyrophosphorylase (dgtp) | DGTP + H2O => DGMP + H+ + Diphosphate | cytosol | 3.6.1.19 | WP_020515462.1 or WP_020516555.1 | -
5'-nucleotidase (dGMP) | DGMP + H2O => Deoxyguanosine + Phosphate | cytosol | 3.1.3.89 | WP_020510573.1 or WP_020515901.1 or WP_040433713.1 | -
Nucleoside triphosphate tripolyhydrolase | DGTP + H2O => Deoxyguanosine + Inorganic triphosphate | cytosol | 3.1.5.1 | WP_020512712.1 | -
Ribonucleoside-diphosphate reductase (UDP) | Reduced thioredoxin + UDP => DUDP + H2O + Oxidized thioredoxin | cytosol | 1.17.4.1 | WP_020511170.1 or WP_020514273.1 or WP_020517816.1 or (WP_020509123.1 and WP_020509124.1) | -

Genes: WP_040433713.1, WP_020512868.1, WP_020517656.1, WP_020514319.1, WP_020513606.1, WP_020517444.1, WP_040431302.1, WP_026205986.1, WP_026206467.1, WP_084699304.1, WP_020512096.1, WP_020509246.1, WP_020510885.1, WP_020512778.1, WP_020513675.1, WP_020518037.1, WP_026206818.1, WP_084699241.1, WP_020516865.1, WP_020517629.1, WP_020516521.1, WP_020517416.1, WP_020514359.1, WP_085944347.1, WP_020512872.1, WP_026207080.1, WP_020514109.1, WP_020514569.1, WP_026206241.1, WP_026206617.1, WP_020511163.1, WP_020516870.1, WP_040434126.1, WP_020509173.1, WP_020509215.1, WP_020509692.1, WP_020510500.1, WP_020511198.1, WP_020512008.1, WP_020512348.1, WP_020513892.1, WP_020515563.1, WP_020515863.1, WP_020515957.1, WP_020516781.1, WP_020517474.1, WP_020518587.1, WP_026205612.1, WP_026206050.1, WP_026206766.1, WP_084698870.1, WP_084699160.1, WP_084699238.1, WP_020511767.1, WP_084699346.1, WP_020515243.1, WP_040432582.1, WP_020517628.1, WP_020508881.1, WP_020515190.1, WP_020518572.1, WP_020509388.1, WP_020512598.1, WP_020512617.1, WP_020517957.1, WP_020510573.1, WP_020515901.1, WP_084699454.1, WP_020515411.1, WP_020513486.1, WP_040432826.1, WP_020515462.1, WP_020516555.1, WP_020514203.1, WP_020510118.1, WP_020512712.1, WP_020514759.1, WP_085944384.1, WP_020511170.1, WP_020514273.1, WP_020517816.1, WP_020509123.1, WP_020509124.1, WP_020512871.1, WP_020512541.1, WP_020517941.1, WP_020512857.1, WP_040434127.1, WP_020510751.1